MapMan bin: RNA processing > pre-mRNA splicing > spliceosome assembly and disassembly > RNA helicase activities > RNA helicase (Sub2)
Species: Davidia involucrata
Database: MapMan bin assignment (PLAZA 5.0)
Identifier: 16.2.7.1.1
Parent bin: RNA processing > pre-mRNA splicing > spliceosome assembly and disassembly > RNA helicase activities

Genes assigned to this bin (5):
Dinv15952, Dinv18244, Dinv30149, Dinv30587, Dinv38109
